Organism: Paracoccus onubensis. Proteins placed by automatic annotation (unreviewed entries).

Sub-pathway: lipid IV(A) from (3R)-3-hydroxytetradecanoyl-[acyl-carrier-protein] and UDP-N-acetyl-alpha-D-glucosamine
Step 1 of 6: acyl-[acyl-carrier-protein]--UDP-N-acetylglucosamine O-acyltransferase (EC 2.3.1.129). Genes: lpxA (D3P04_20860, A0A418SML6)
  a (3R)-hydroxyacyl-[ACP] + UDP-N-acetyl-alpha-D-glucosamine = a UDP-3-O-[(3R)-3-hydroxyacyl]-N-acetyl-alpha-D-glucosamine + holo-[ACP] [RHEA:67812]
Step 2 of 6: UDP-3-O-acyl-N-acetylglucosamine deacetylase (EC 3.5.1.108). Genes: lpxC (D3P04_07065, A0A418SZT4)
  a UDP-3-O-[(3R)-3-hydroxyacyl]-N-acetyl-alpha-D-glucosamine + H2O = a UDP-3-O-[(3R)-3-hydroxyacyl]-alpha-D-glucosamine + acetate [RHEA:67816]
Step 6 of 6: tetraacyldisaccharide 4'-kinase (EC 2.7.1.130). Genes: lpxK (D3P04_20270, A0A418SN14)
  a lipid A disaccharide + ATP = a lipid IVA + ADP + H(+) [RHEA:67840]

Pathway: lipid IV(A) biosynthesis (glycolipid biosynthesis) in Paracoccus onubensis.
